One subsystem of EMBL GEMs Idiomarina loihiensis L2TR, a genome-scale metabolic model of Idiomarina loihiensis L2TR: 3 reactions and 1 gene.
The model file names no subsystems; reactions are grouped by the subsystem or pathway that their identifiers have in BiGG, VMH, KEGG or MetaCyc, so a group may be only a fragment of its pathway.

1. Benzoylsuccinyl-CoA thiolase
   CoA + 4 H+ + O-Succinylbenzoyl-CoA ⇌ Succinyl-CoA + Benzoyl-CoA  (cytosol)

2. Succinyl:benzoate CoA transferase
   4 H+ + Succinyl-CoA + Benzoate ⇌ Succinate + Benzoyl-CoA  (cytosol)
   Genes: IL_RS11800

3. Succinyl:4-hydroxybenzoate CoA transferase
   4-Hydroxybenzoate + Succinyl-CoA ⇌ Succinate + 4 hydroxybenoyl CoA  (cytosol)
   Genes: IL_RS11800

Subsystem: Aromatic Compound degradation